A KEGG organism pathway
Organism: Corynebacterium doosanense (Prokaryotes > Bacteria > Actinomycetota > Corynebacterium)
Projected from a reference pathway through KEGG orthologs, so not all of it need apply to this organism.

Reaction sequence 1:
Step 1: D-Glyceraldehyde 3-phosphate + Pyruvate <=> 1-Deoxy-D-xylulose 5-phosphate. Pyruvate + D-Glyceraldehyde 3-phosphate <=> 1-Deoxy-D-xylulose 5-phosphate + CO2 (R05636, EC 2.2.1.7). Catalysed by 1-deoxy-D-xylulose-5-phosphate synthase: CDOO_08325.
Step 2: 1-Deoxy-D-xylulose 5-phosphate => 2-C-Methyl-D-erythritol 4-phosphate. 2-C-Methyl-D-erythritol 4-phosphate + NADP+ <=> 1-Deoxy-D-xylulose 5-phosphate + NADPH + H+ (R05688, EC 1.1.1.267). Catalysed by 1-deoxy-D-xylulose-5-phosphate reductoisomerase: CDOO_08835.
Step 3: 2-C-Methyl-D-erythritol 4-phosphate => 4-(Cytidine 5'-diphospho)-2-C-methyl-D-erythritol. 2-C-Methyl-D-erythritol 4-phosphate + CTP <=> 4-(Cytidine 5'-diphospho)-2-C-methyl-D-erythritol + Diphosphate (R05633, EC 2.7.7.60). Catalysed by 2-C-methyl-D-erythritol 4-phosphate cytidylyltransferase: CDOO_11570.
Step 4: 4-(Cytidine 5'-diphospho)-2-C-methyl-D-erythritol => 2-Phospho-4-(cytidine 5'-diphospho)-2-C-methyl-D-erythritol. 4-(Cytidine 5'-diphospho)-2-C-methyl-D-erythritol + ATP <=> 2-Phospho-4-(cytidine 5'-diphospho)-2-C-methyl-D-erythritol + ADP (R05634, EC 2.7.1.148). Catalysed by 4-diphosphocytidyl-2-C-methyl-D-erythritol kinase: CDOO_04460.
Step 5: 2-Phospho-4-(cytidine 5'-diphospho)-2-C-methyl-D-erythritol => 2-C-Methyl-D-erythritol 2,4-cyclodiphosphate. 2-Phospho-4-(cytidine 5'-diphospho)-2-C-methyl-D-erythritol <=> 2-C-Methyl-D-erythritol 2,4-cyclodiphosphate + CMP (R05637, EC 4.6.1.12). Catalysed by 2-C-methyl-D-erythritol 2,4-cyclodiphosphate synthase: CDOO_11565.
Step 6: 2-C-Methyl-D-erythritol 2,4-cyclodiphosphate => 1-Hydroxy-2-methyl-2-butenyl 4-diphosphate. 2-C-Methyl-D-erythritol 2,4-cyclodiphosphate + 2 Reduced ferredoxin <=> 1-Hydroxy-2-methyl-2-butenyl 4-diphosphate + H2O + 2 Oxidized ferredoxin (R08689, EC 1.17.7.1). Catalysed by (E)-4-hydroxy-3-methylbut-2-enyl-diphosphate synthase: CDOO_08825. Alternatively: 1-Hydroxy-2-methyl-2-butenyl 4-diphosphate + H2O + Oxidized flavodoxin <=> 2-C-Methyl-D-erythritol 2,4-cyclodiphosphate + Reduced flavodoxin (R10859, EC 1.17.7.3). Catalysed by (E)-4-hydroxy-3-methylbut-2-enyl-diphosphate synthase: CDOO_08825.
Step 7: 1-Hydroxy-2-methyl-2-butenyl 4-diphosphate => Isopentenyl diphosphate. 1-Hydroxy-2-methyl-2-butenyl 4-diphosphate + 2 Reduced ferredoxin + 2 H+ <=> Isopentenyl diphosphate + 2 Oxidized ferredoxin + H2O (R05884, EC 1.17.7.4). Catalysed by 4-hydroxy-3-methylbut-2-en-1-yl diphosphate reductase: CDOO_04920.
Step 8: Isopentenyl diphosphate <=> Dimethylallyl diphosphate (R01123, EC 5.3.3.2). Catalysed by isopentenyl-diphosphate Delta-isomerase: CDOO_10205.

Reaction sequence 2:
Step 1: Dimethylallyl diphosphate + Isopentenyl diphosphate => Geranyl diphosphate. Dimethylallyl diphosphate + Isopentenyl diphosphate <=> Diphosphate + Geranyl diphosphate (R01658, EC 2.5.1.1). Catalysed by geranylgeranyl diphosphate synthase, type I: CDOO_09490.
Step 2: Geranyl diphosphate + Isopentenyl diphosphate => trans,trans-Farnesyl diphosphate. Geranyl diphosphate + Isopentenyl diphosphate <=> Diphosphate + trans,trans-Farnesyl diphosphate (R02003, EC 2.5.1.10). Catalysed by geranylgeranyl diphosphate synthase, type I: CDOO_09490.
Step 3: trans,trans-Farnesyl diphosphate + Isopentenyl diphosphate => Geranylgeranyl diphosphate. trans,trans-Farnesyl diphosphate + Isopentenyl diphosphate <=> Diphosphate + Geranylgeranyl diphosphate (R02061, EC 2.5.1.29). Catalysed by geranylgeranyl diphosphate synthase, type I: CDOO_09490.

Further reactions:
Acetyl-CoA <=> Acetoacetyl-CoA. 2 Acetyl-CoA <=> CoA + Acetoacetyl-CoA (R00238, EC 2.3.1.9). Catalysed by acetyl-CoA C-acetyltransferase: CDOO_04710, CDOO_09025, CDOO_10580, CDOO_12500.
Geranyl diphosphate + Isopentenyl diphosphate => 2-cis,6-trans-Farnesyl diphosphate. Geranyl diphosphate + Isopentenyl diphosphate <=> 2-cis,6-trans-Farnesyl diphosphate + Diphosphate (R08528, EC 2.5.1.68). Catalysed by short-chain Z-isoprenyl diphosphate synthase: CDOO_04830.
1-Hydroxy-2-methyl-2-butenyl 4-diphosphate => Dimethylallyl diphosphate. Dimethylallyl diphosphate + 2 Oxidized ferredoxin + H2O <=> 1-Hydroxy-2-methyl-2-butenyl 4-diphosphate + 2 Reduced ferredoxin + 2 H+ (R08210, EC 1.17.7.4). Catalysed by 4-hydroxy-3-methylbut-2-en-1-yl diphosphate reductase: CDOO_04920.
trans,trans-Farnesyl diphosphate => di-trans,poly-cis-Undecaprenyl diphosphate. trans,trans-Farnesyl diphosphate + 8 Isopentenyl diphosphate <=> di-trans,poly-cis-Undecaprenyl diphosphate + 8 Diphosphate (R06447, EC 2.5.1.31). Catalysed by undecaprenyl diphosphate synthase: CDOO_10110.

Compounds on the reference map, across all species:
Pyruvate; Acetyl-CoA; D-Glyceraldehyde 3-phosphate; Isopentenyl diphosphate; Dimethylallyl diphosphate; Acetoacetyl-CoA; Geranyl diphosphate; Geranylgeranyl diphosphate; (S)-3-Hydroxy-3-methylglutaryl-CoA; (R)-Mevalonate; trans,trans-Farnesyl diphosphate; (R)-5-Phosphomevalonate; (2E,6E)-Farnesol; (R)-5-Diphosphomevalonate; all-trans-Hexaprenyl diphosphate; cis-1,4-Polyisoprene; 2-trans,6-trans-Farnesal; all-trans-Nonaprenyl diphosphate; all-trans-Octaprenyl diphosphate; all-trans-Heptaprenyl diphosphate; all-trans-Pentaprenyl diphosphate; Protein C-terminal S-farnesyl-L-cysteine; di-trans,poly-cis-Undecaprenyl diphosphate; Protein C-terminal S-farnesyl-L-cysteine methyl ester; Phytyl diphosphate; ditrans,polycis-Polyprenyl diphosphate; Polyprenol; 2-C-Methyl-D-erythritol 4-phosphate; 4-(Cytidine 5'-diphospho)-2-C-methyl-D-erythritol; 2-Phospho-4-(cytidine 5'-diphospho)-2-C-methyl-D-erythritol; 1-Deoxy-D-xylulose 5-phosphate; 2-C-Methyl-D-erythritol 2,4-cyclodiphosphate; 1-Hydroxy-2-methyl-2-butenyl 4-diphosphate; Isoprene; 2-cis,6-trans-Farnesyl diphosphate; all-trans-Decaprenyl diphosphate; trans,octacis-Decaprenyl diphosphate; Farnesylcysteine; 2-cis,6-cis-Farnesyl diphosphate; tritrans,heptacis-Undecaprenyl diphosphate; trans,polycis-Polyprenyl diphosphate; S-Farnesyl protein; trans,trans-Farnesyl phosphate; Isopentenyl phosphate; (R)-Mevalonate 3-phosphate; (R)-Mevalonate 3,5-bisphosphate; trans-Anhydromevalonate 5-phosphate

Name of this pathway: Terpenoid backbone biosynthesis - Corynebacterium doosanense
KEGG pathway cdo00900
Class: Metabolism > Metabolism of terpenoids and polyketides

Terpenoids, also known as isoprenoids, are a large class of natural products consisting of isoprene (C5) units. There are two biosynthetic pathways, the mevalonate pathway and the non-mevalonate pathway or the MEP/DOXP pathway, for the terpenoid building blocks: isopentenyl diphosphate (IPP) and dimethylallyl diphosphate (DMAPP). The action of prenyltransferases then generates higher-order building blocks: geranyl diphosphate (GPP), farsenyl diphosphate (FPP), and geranylgeranyl diphosphate (GGPP), which are the precursors of monoterpenoids (C10), sesquiterpenoids (C15), and diterpenoids (C20), respectively. Condensation of these building blocks gives rise to the precursors of sterols (C30) and carotenoids (C40). The MEP/DOXP pathway is absent in higher animals and fungi, but in green plants the MEP/DOXP and mevalonate pathways co-exist in separate cellular compartments. The MEP/DOXP pathway, operating in the plastids, is responsible for the formation of essential oil monoterpenes and linalyl acetate, some sesquiterpenes, diterpenes, and carotenoids and phytol. The mevalonate pathway, operating in the cytosol, gives rise to triterpenes, sterols, and most sesquiterpenes.

Modules complete in this genome:
C10-C20 isoprenoid biosynthesis, bacteria (M00364)
C10-C20 isoprenoid biosynthesis, archaea (M00365)
C5 isoprenoid biosynthesis, non-mevalonate pathway (M00096)

Related pathways:
Glycolysis / Gluconeogenesis; Ubiquinone and other terpenoid-quinone biosynthesis; Cysteine and methionine metabolism; Carotenoid biosynthesis
